# Nicotinate and nicotinamide metabolism - Microbulbifer sp. THAF38
KEGG pathway mict00760
Organism: Microbulbifer sp. THAF38 (Prokaryotes > Bacteria > other Gammaproteobacteria > Microbulbifer)
Genes are placed on KEGG's reference pathway by orthology. The organism may not use every step.
Class: Metabolism > Metabolism of cofactors and vitamins

NAD biosynthesis, aspartate => quinolinate => NAD (module M00115, complete in this genome):
1. L-Aspartate => Iminoaspartate. L-Aspartate + Oxygen <=> Iminoaspartate + Hydrogen peroxide (R00481, EC 1.4.3.16). Catalysed by L-aspartate oxidase: nadB (FIU95_06655).
2. Iminoaspartate => Quinolinate. Quinolinate + 2 H2O + Orthophosphate <=> Iminoaspartate + Glycerone phosphate (R04292, EC 2.5.1.72). Catalysed by quinolinate synthase: nadA (FIU95_03710).
3. Quinolinate => Nicotinate D-ribonucleotide. Nicotinate D-ribonucleotide + Diphosphate + CO2 <=> Quinolinate + 5-Phospho-alpha-D-ribose 1-diphosphate (R03348, EC 2.4.2.19). Catalysed by nicotinate-nucleotide pyrophosphorylase (carboxylating): nadC (FIU95_05420).
4. Nicotinate D-ribonucleotide <=> Deamino-NAD+. ATP + Nicotinate D-ribonucleotide <=> Diphosphate + Deamino-NAD+ (R03005, EC 2.7.7.18). Catalysed by nicotinate-nucleotide adenylyltransferase: nadD (FIU95_16505).
5. Deamino-NAD+ => NAD+. ATP + Deamino-NAD+ + L-Glutamine + H2O <=> AMP + Diphosphate + NAD+ + L-Glutamate (R00257, EC 6.3.5.1). Catalysed by NAD+ synthase (glutamine-hydrolysing): nadE (FIU95_02725).

Further reactions:
Succinate semialdehyde => Succinate. Succinate semialdehyde + NAD+ + H2O <=> Succinate + NADH + H+ (R00713, EC 1.2.1.16). Catalysed by succinate-semialdehyde dehydrogenase / glutarate-semialdehyde dehydrogenase: davD (FIU95_04725), gabD1 (FIU95_10035), gabD2 (FIU95_19360).
Succinate semialdehyde => Succinate. Succinate semialdehyde + NADP+ + H2O <=> Succinate + NADPH + H+ (R00714, EC 1.2.1.16, 1.2.1.79). Catalysed by succinate-semialdehyde dehydrogenase / glutarate-semialdehyde dehydrogenase: davD, gabD1, gabD2.
Nicotinate D-ribonucleotide => Nicotinate D-ribonucleoside. Nicotinate D-ribonucleotide + H2O <=> Nicotinate D-ribonucleoside + Orthophosphate (R03346, EC 3.1.3.5). Catalysed by 5'-nucleotidase: FIU95_09140, FIU95_11310.
Deamino-NAD+ => Nicotinate D-ribonucleotide. Deamino-NAD+ + H2O <=> AMP + Nicotinate D-ribonucleotide (R03004, EC 3.6.1.22, 3.6.1.9). Catalysed by NAD+ diphosphatase: nudC (FIU95_12960); nucleoside triphosphate diphosphatase: mazG (FIU95_06745).
NAD+ => Nicotinamide D-ribonucleotide. NAD+ + H2O <=> AMP + Nicotinamide D-ribonucleotide (R00103, EC 3.6.1.22, 3.6.1.9). Catalysed by NAD+ diphosphatase: nudC; nucleoside triphosphate diphosphatase: mazG.
Nicotinamide D-ribonucleotide <=> NAD+. ATP + Nicotinamide D-ribonucleotide <=> Diphosphate + NAD+ (R00137, EC 2.7.7.18). Catalysed by nicotinate-nucleotide adenylyltransferase: nadD.
NAD+ => NADP+. ATP + NAD+ <=> ADP + NADP+ (R00104, EC 2.7.1.23). Catalysed by NAD+ kinase: ppnK (FIU95_08580).
NAD+ <=> NADP+. NADPH + NAD+ <=> NADP+ + NADH (R00112, EC 1.6.1.1). Catalysed by NAD(P) transhydrogenase: sthA (FIU95_08840).
NAD+ => Nicotinamide. NAD+ + Histone N6-acetyl-L-lysine + H2O <=> Nicotinamide + Histone-L-lysine + O-Acetyl-ADP-ribose + H+ (R10633, EC 2.3.1.286). Catalysed by NAD-dependent protein deacetylase/lipoamidase: cobB (FIU95_18310).
NAD+ => Nicotinamide. NAD+ + Protein N6-acetyl-L-lysine + H2O <=> Nicotinamide + Protein lysine + O-Acetyl-ADP-ribose + H+ (R10634, EC 2.3.1.286). Catalysed by NAD-dependent protein deacetylase/lipoamidase: cobB.
NAD+ <=> NADP+. NADPH + NAD+ + H+ <=> NADP+ + NADH + H+ (R13176, EC 7.1.1.1). Catalysed by proton-translocating NAD(P)+ transhydrogenase subunit alpha: pntA (FIU95_17035); proton-translocating NAD(P)+ transhydrogenase subunit beta: pntB (FIU95_17030).
Nicotinamide D-ribonucleotide <=> Nicotinamide. Nicotinamide D-ribonucleotide + Diphosphate <=> Nicotinamide + 5-Phospho-alpha-D-ribose 1-diphosphate (R01271, EC 2.4.2.12). Catalysed by nicotinamide phosphoribosyltransferase: FIU95_00435.
Nicotinamide D-ribonucleotide => Nicotinate D-ribonucleotide. Nicotinamide D-ribonucleotide + H2O <=> Nicotinate D-ribonucleotide + Ammonia (R02322, EC 3.5.1.42). Catalysed by nicotinamide-nucleotide amidase: pncC (FIU95_05945).
Nicotinamide D-ribonucleotide => Nicotinamide-beta-riboside. Nicotinamide D-ribonucleotide + H2O <=> Nicotinamide-beta-riboside + Orthophosphate (R02323, EC 3.1.3.5). Catalysed by 5'-nucleotidase: FIU95_09140, FIU95_11310.

Modules complete in this genome:
NAD biosynthesis, aspartate => quinolinate => NAD (M00115)
